Siroheme biosynthesis in Aquirufa rosea

Class: Porphyrin-containing compound metabolism. Proteins placed by automatic annotation (unreviewed entries).

Sub-pathway: sirohydrochlorin from precorrin-2
Step 1 of 1: precorrin-2 dehydrogenase (EC 1.3.1.76). Genes: ESB04_09260 (A0A4Q1BYX9)
  precorrin-2 + NAD(+) = sirohydrochlorin + NADH + 2 H(+) [RHEA:15613]
